Organism: Tripterygium wilfordii. Proteins placed by automatic annotation (unreviewed entries).

Member: chlorophyllase (EC 3.1.1.14). Genes: HS088_TW01G00234 (A0A7J7E1Z9)
  a chlorophyll + H2O = a chlorophyllide + phytol + H(+) [RHEA:19605]
Other members. Genes: HS088_TW23G00983 (A0A7J7BWJ3), HS088_TW10G00917 (A0A7J7D6M3)

Pathway: chlorophyll degradation (porphyrin-containing compound metabolism) in Tripterygium wilfordii.
